Polyamine metabolism > putrescine biosynthesis > plastidial/nuclear pathway
Oryza sativa ssp. japonica, MapMan bin assignment (PLAZA 5.0)

Identifier: 8.1.1
Parent bin: Polyamine metabolism > putrescine biosynthesis
Child terms with annotated genes: Polyamine metabolism > putrescine biosynthesis > plastidial/nuclear pathway > arginine decarboxylase (2); Polyamine metabolism > putrescine biosynthesis > plastidial/nuclear pathway > agmatine iminohydrolase (1); Polyamine metabolism > putrescine biosynthesis > plastidial/nuclear pathway > N-carbamoylputrescine amidohydrolase (1)

Polyamine metabolism > putrescine biosynthesis > plastidial/nuclear pathway > arginine decarboxylase (2):
- LOC4340008 (arginine decarboxylase 1-like)
- LOC4334917 (arginine decarboxylase 2-like)

Polyamine metabolism > putrescine biosynthesis > plastidial/nuclear pathway > agmatine iminohydrolase (1):
- LOC9272649 (agmatine deiminase)

Polyamine metabolism > putrescine biosynthesis > plastidial/nuclear pathway > N-carbamoylputrescine amidohydrolase (1):
- LOC4329560 (N-carbamoylputrescine amidase-like)
